D-Arginine and D-ornithine metabolism in Streptococcus oriscaviae
Subsystem of 2781599.3 (emmamglass/ProbioticsAndWomensHealth), a genome-scale metabolic model of Streptococcus oriscaviae. It holds 3 reactions and 2 genes.
The model file names no subsystems; reactions are grouped by the subsystem or pathway that their identifiers have in BiGG, VMH, KEGG or MetaCyc, so a group may be only a fragment of its pathway.
Gene identifiers with a prefix, such as csq:CSCA_0126, appear to be sequence matches in KEGG and can belong to other species.

1. Ornithine Racemase (rxn00472_c), EC 5.1.1.10, 5.1.1.12, 5.1.1.9
   Ornithine ⇌ D-Ornithine  (cytosol)
   Genes: csq:CSCA_0126

2. D-Threo-2,4-Diaminopentanoate:Nadp+ Oxidoreductase(Deaminating) (rxn02931_c), EC 1.4.1.12
   2,4-Diaminopentanoate + H2O + NADP ⇌ 2-Amino-4-oxopentanoate + NADPH + NH3 + H+  (cytosol)
   Genes: ssa:SSA_2021

3. D-threo-2,4-diaminopentanoate:NAD+ oxidoreductase (deaminating) (rxn02930_c), EC 1.4.1.12
   H2O + NAD + 2,4-Diaminopentanoate ⇌ NADH + NH3 + H+ + 2-Amino-4-oxopentanoate  (cytosol)
   Genes: ssa:SSA_2021